Gut microbiome atlas model msp_1031: Glycine, serine and threonine metabolism
Organism: unclassified Sutterella (metagenomic species pangenome msp_1031)
15 reactions.
The model file names no subsystems; reactions are grouped by the subsystem or pathway that their identifiers have in BiGG, VMH, KEGG or MetaCyc, so a group may be only a fragment of its pathway.

1. ATP:L-aspartate 4-phosphotransferase (rxn00337), EC 2.7.2.4
   ATP + L-Aspartate + H+ <=> ADP + 4-Phospho-L-aspartate  (cytosol)

2. L-Aspartate-4-semialdehyde:NADP+ oxidoreductase (phosphorylating) (rxn01643), EC 1.2.1.11
   NADP + Phosphate + L-Aspartate4-semialdehyde <=> NADPH + 4-Phospho-L-aspartate  (cytosol)

3. L-Cystathionine Lysteine-lyase (deaminating) (rxn00742), EC 4.4.1.1
   H2O + Cystathionine <=> NH3 + L-Cysteine + 2-Oxobutyrate  (cytosol)

4. L-Threonine:NAD+ oxidoreductase (rxn01068), EC 1.1.1.103
   NADH + H+ + L-2-Amino-acetoacetate => NAD + L-Threonine  (cytosol)

5. ATP:L-homoserine O-phosphotransferase (rxn01300), EC 2.7.1.39
   ATP + L-Homoserine => ADP + O-Phospho-L-homoserine  (cytosol)

6. O-Phospho-L-homoserine phospho-lyase (adding water) (rxn01069), EC 4.2.3.1, 4.2.99.2
   H2O + O-Phospho-L-homoserine => Phosphate + H+ + L-Threonine  (cytosol)

7. 3-Phosphoserine:2-oxoglutarate aminotransferase (rxn02914), EC 2.6.1.52
   2-Oxoglutarate + phosphoserine <=> L-Glutamate + 3-Phosphonooxypyruvate  (cytosol)

8. L-Allothreonine acetaldehyde-lyase (rxn04142), EC 4.1.2.5
   L-Allothreonine => Glycine + Acetaldehyde  (cytosol)

9. L-Serine:glyoxylate aminotransferase (rxn00424), EC 2.6.1.45
   Glyoxalate + L-Serine <=> Glycine + Hydroxypyruvate  (cytosol)

10. L-Threonine acetaldehyde-lyase (rxn00541), EC 4.1.2.5
   Glycine + Acetaldehyde => L-Threonine  (cytosol)

11. 5,10-Methylenetetrahydrofolate:glycine hydroxymethyltransferase (rxn00692), EC 2.1.2.1
   H2O + Glycine + 5-10-Methylenetetrahydrofolate <=> L-Serine + Tetrahydrofolate  (cytosol)

12. L-Serine hydro-lyase (adding indoleglycerol-phosphate) (rxn01964), EC 4.2.1.20
   L-Serine + Indoleglycerol phosphate => H2O + L-Tryptophan + Glyceraldehyde3-phosphate  (cytosol)

13. CDPdiacylglycerol:L-serine 3-O-phosphatidyltransferase (rxn06044), EC 2.7.8.8
   L-Serine + CDP-diacylglycerol => CMP + H+ + ps_BS  (cytosol)

14. S-aminomethyldihydrolipoylprotein:(6S)-tetrahydrofolate (rxn06600), EC 2.1.2.10
   Tetrahydrofolate + S-Aminomethyldihydrolipoylprotein <=> NH3 + 5-10-Methylenetetrahydrofolate + Dihydrolipolprotein  (cytosol)

15. D-Glycerate:NADP+ 2-oxidoreductase (rxn01011), EC 1.1.1.26, 1.1.1.29, 1.1.1.81
   NADH + H+ + Hydroxypyruvate => NAD + Glycerate  (cytosol)